One subsystem of EMBL GEMs Sodalis praecaptivus HS1, a genome-scale metabolic model of Sodalis praecaptivus HS1: 12 reactions and 20 genes.
The model file names no subsystems; reactions are grouped by the subsystem or pathway that their identifiers have in BiGG, VMH, KEGG or MetaCyc, so a group may be only a fragment of its pathway.

1. Glucose 6-phosphate dehydrogenase, EC 1.1.1.49
   D-Glucose 6-phosphate + Nicotinamide adenine dinucleotide phosphate <=> 6-phospho-D-glucono-1,5-lactone + H+ + Nicotinamide adenine dinucleotide phosphate - reduced  (cytosol)
   Genes: WP_025421887.1

2. 6-phosphogluconolactonase, EC 3.1.1.31
   6-phospho-D-glucono-1,5-lactone + H2O => 6-Phospho-D-gluconate + H+  (cytosol)
   Genes: WP_025422912.1

3. 6-phosphogluconate dehydratase, EC 4.2.1.12
   6-Phospho-D-gluconate => 2-Dehydro-3-deoxy-D-gluconate 6-phosphate + H2O  (cytosol)
   Genes: WP_025423995.1

4. 2-dehydro-3-deoxy-phosphogluconate aldolase, EC 4.1.2.55
   2-Dehydro-3-deoxy-D-gluconate 6-phosphate => Glyceraldehyde 3-phosphate + Pyruvate  (cytosol)
   Genes: WP_025421888.1

5. Transaldolase, EC 2.2.1.2
   Glyceraldehyde 3-phosphate + Sedoheptulose 7-phosphate <=> D-Erythrose 4-phosphate + D-Fructose 6-phosphate  (cytosol)
   Genes: WP_025421429.1 or WP_025423530.1

6. Sedoheptulose 1,7-bisphosphate D-glyceraldehyde-3-phosphate-lyase, EC 4.1.2.13
   Sedoheptulose 1,7-bisphosphate <=> Dihydroxyacetone phosphate + D-Erythrose 4-phosphate  (cytosol)
   Genes: WP_025420578.1 or WP_025420985.1 or WP_025422538.1

7. Transketolase, EC 2.2.1.1
   D-Erythrose 4-phosphate + D-Xylulose 5-phosphate <=> D-Fructose 6-phosphate + Glyceraldehyde 3-phosphate  (cytosol)
   Genes: WP_025420938.1 or WP_025421428.1 or (WP_025424279.1 and WP_025424280.1)

8. Transketolase, EC 2.2.1.1
   Alpha-D-Ribose 5-phosphate + D-Xylulose 5-phosphate <=> Glyceraldehyde 3-phosphate + Sedoheptulose 7-phosphate  (cytosol)
   Genes: WP_025420938.1 or WP_025421428.1 or (WP_025424279.1 and WP_025424280.1)

9. Phosphofructokinase (s7p), EC 2.7.1.11
   ATP + Sedoheptulose 7-phosphate => ADP + H+ + Sedoheptulose 1,7-bisphosphate  (cytosol)
   Genes: WP_025424059.1 or WP_025424335.1

10. Phosphogluconate dehydrogenase, EC 1.1.1.44
   6-Phospho-D-gluconate + Nicotinamide adenine dinucleotide phosphate => CO2 + Nicotinamide adenine dinucleotide phosphate - reduced + D-Ribulose 5-phosphate  (cytosol)
   Genes: WP_025421025.1 or WP_025421666.1

11. Ribulose 5-phosphate 3-epimerase, EC 5.1.3.1
   D-Ribulose 5-phosphate <=> D-Xylulose 5-phosphate  (cytosol)
   Genes: WP_025420643.1 or WP_025423907.1

12. Ribose-5-phosphate isomerase, EC 5.3.1.6
   Alpha-D-Ribose 5-phosphate <=> D-Ribulose 5-phosphate  (cytosol)
   Genes: WP_025420990.1

Subsystem: Pentose phosphate pathway